Organism: Elaeis guineensis
Source: OilpalmCyc enzyme list, placed on PMN pathways by enzyme name (computationally predicted pathway/genome database)

Reactions in order:
1. stearoyl-CoA + malonyl-CoA + H+ => 3-oxoicosanoyl-CoA + CO2 + coenzyme A (EC 2.3.1.199)
   no enzyme is linked to this step in the database
2. 3-oxoicosanoyl-CoA + NADPH + H+ => (3R)-3-hydroxy-arachidoyl-CoA + NADP+ (EC 1.1.1.330)
   no enzyme is linked to this step in the database
3. (3R)-3-hydroxy-arachidoyl-CoA => trans-arachido-2-enoyl-CoA + H2O (EC 4.2.1.134)
   enzyme: 3-hydroxy-arachidoyl-CoA dehydratase, encoded by p5.00_sc00069_p0088
4. trans-arachido-2-enoyl-CoA + NADPH + H+ => arachidoyl-CoA + NADP+ (EC 1.3.1.93)
   no enzyme is linked to this step in the database
5. arachidoyl-CoA + malonyl-CoA + H+ => 3-oxo-behenoyl-CoA + CO2 + coenzyme A (EC 2.3.1.199)
   no enzyme is linked to this step in the database
6. 3-oxo-behenoyl-CoA + NADPH + H+ => (3R)-3-hydroxy-behenoyl-CoA + NADP+ (EC 1.1.1.330)
   no enzyme is linked to this step in the database
7. (3R)-3-hydroxy-behenoyl-CoA => trans-docos-2-enoyl-CoA + H2O (EC 4.2.1.134)
   enzyme: 3-hydroxy-behenoyl-CoA dehydratase, encoded by p5.00_sc00069_p0088
8. trans-docos-2-enoyl-CoA + NADPH + H+ => docosanoyl-CoA + NADP+ (EC 1.3.1.93)
   no enzyme is linked to this step in the database
9. docosanoyl-CoA + malonyl-CoA + H+ => 3-oxo-lignoceroyl-CoA + CO2 + coenzyme A (EC 2.3.1.199)
   no enzyme is linked to this step in the database
10. 3-oxo-lignoceroyl-CoA + NADPH + H+ => (3R)-3-hydroxy-lignoceroyl-CoA + NADP+ (EC 1.1.1.330)
   no enzyme is linked to this step in the database
11. (3R)-3-hydroxy-lignoceroyl-CoA => trans-lignocer-2-enoyl-CoA + H2O (EC 4.2.1.134)
   enzyme: 3-hydroxy-lignoceroyl-CoA dehydratase, encoded by p5.00_sc00069_p0088
12. trans-lignocer-2-enoyl-CoA + NADPH + H+ => lignoceroyl-CoA + NADP+ (EC 1.3.1.93)
   no enzyme is linked to this step in the database
13. lignoceroyl-CoA + malonyl-CoA + H+ => 3-oxo-cerotoyl-CoA + CO2 + coenzyme A (EC 2.3.1.199)
   no enzyme is linked to this step in the database
14. 3-oxo-cerotoyl-CoA + NADPH + H+ => (3R)-3-hydroxy-cerotoyl-CoA + NADP+ (EC 1.1.1.330)
   no enzyme is linked to this step in the database
15. (3R)-3-hydroxy-cerotoyl-CoA => trans-cerot-2-enoyl-CoA + H2O (EC 4.2.1.134)
   enzyme: 3-hydroxy-cerotoyl-CoA dehydratase, encoded by p5.00_sc00069_p0088
16. trans-cerot-2-enoyl-CoA + NADPH + H+ => cerotoyl-CoA + NADP+ (EC 1.3.1.93)
   no enzyme is linked to this step in the database

Genes (1): p5.00_sc00069_p0088

This is the pathway very long chain fatty acid biosynthesis II

Identifier: PWY-7036
Synonyms: cerotate biosynthesis; hexacosanoate biosynthesis
Pathway class: Fatty Acid Biosynthesis
Linked pathways: stearoyl-CoA -> stearate biosynthesis; cerotoyl-CoA -> sphingolipid biosynthesis (yeast)
Evidence in the reference record: computational

Summary (from the reference record of this pathway):
General Background Fatty acids are carboxylic acids with a long unbranched aliphatic tail. Even though fatty acids derived from natural fats and oils are usually at least 8 carbon atoms long, carboxylic acids as short as n-butanoate (4 carbon atoms) are considered to be fatty acids. Fatty acids are often classified into four groups by their lengths: Short-chain fatty acids (SCFA) are fatty acids with aliphatic tails of fewer than six carbons. Medium-chain fatty acids (MCFA) are fatty acids with aliphatic tails of 6-12 carbons. Long-chain fatty acids (LCFA) are fatty acids with aliphatic tails of 13-21 carbons. Very-long-chain fatty acids (VLCFA) are fatty acids with aliphatic tails of 22 carbons or longer. Very-long-chain fatty acids are components of eukaryotic cells and are involved in many different physiological functions in different organisms. They are abundant in some tissues, for example as constituents of myelin in the brain or of storage triacylglycerols in plant seeds, and are components of plant cuticular waxes [PMID 14581464] (see cuticular wax biosynthesis), of sphingolipids [PMID 16730802], and of the lipid barrier of the skin. They are also involved in the pathways for protein trafficking and for the synthesis of the glycosylphostphatidylinositol (GPI) lipid anchor [PMID 16980694]. About This Pathway VLCFAs are synthesized in eukaryotes in the endoplasmic reticulum (ER) by a membrane-bound enzyme complex known as the elongase [PMID 10907783]. This complex catalyzes the sequential additions of C2 moieties from malonyl-CoA to preformed C18 acyl groups derived from the de novo fatty acid biosynthesis pathway. Each elongation cycle is composed of 4 reactions: condensation of a long-chain acyl-CoA and malonyl-CoA to form a 3-oxoacyl-CoA, reduction to a 3-hydroxyacyl-CoA, dehydration to a trans-2-enoyl-CoA, and a final reduction to yield a chain-elongated fatty acyl-CoA [PMID 16950653, 16564093]. While the reactions catalyzed by the elongase are similar to those of de novo fatty acid biosynthesis (see palmitate biosynthesis I (animals) and palmitate biosynthesis II (bacteria and plants)), there are several differences between the elongase complex and the fatty acid synthase (FAS) complex. In animals and yeast all of the functions of FAS are present in either one (mammals) or two (yeast) large multidomain subunits (see human fatty acid synthase and yeast fatty acid synthase). The elongase, on the other hand, is composed of four enzymes that catalyze independent reactions, similarly to the bacterial/plants FAS systems. In addition, the elongase always utilizes malonyl-CoA as the C2 donor unit, while FAS uses either malonyl-CoA (in yeast and animals) or amlonyl-[acp] in bacteria and plants. The elongase accepts long-chain fatty acids [usually palmitate(C16) or stearate (C18)] made by the cytosolic fatty acid synthase complex, and produces arachidate (C20), behenate (C22), lignocerate (C24), cerotate (26) or even longer acids. The four enzymes that form the elongase complex are very-long-chain 3-oxoacyl-CoA synthase or condensing enzyme [PMID 11341960], very-long-chain 3-oxoacyl-CoA reductase, very-long-chain 3-hydroxyacyl-CoA dehydratase and very-long-chain enoyl-CoA reductase. While only one enzyme catalyzes each of the last three reactions of the cycle (respectively), the first step (the condensation of the 2 carbons from malonyl-CoA to the nascent acyl-CoA) is catalyzed by several different enzymes, each of which has a different preference for its substrates (for example, in yeast both the ELO2 and ELO3 genes encode condensing enzymes that participate in the elongase complex). These enzymes, which are also the rate-limiting step in the cycle, thus determine the length of the final acyl-CoA produced by the complex they participate in [PMID 11113186].
